Glycine biosynthesis in Marixanthomonas ophiurae

Class: Amino-acid biosynthesis. Proteins placed by automatic annotation (unreviewed entries).

Sub-pathway: glycine from L-serine
Step 1 of 1: glycine hydroxymethyltransferase (EC 2.1.2.1). Genes: glyA (DZ858_10610, A0A3E1Q6E0)
  (6R)-5,10-methylene-5,6,7,8-tetrahydrofolate + glycine + H2O = (6S)-5,6,7,8-tetrahydrofolate + L-serine [RHEA:15481]
